A KEGG organism pathway
Organism: Nitrospira defluvii (Prokaryotes > Bacteria > Nitrospirota > Nitrospira)
Genes are placed on KEGG's reference pathway by orthology. The organism may not use every step.

Reactions:
- 1D-myo-Inositol 3-phosphate => myo-Inositol. 1D-myo-Inositol 3-phosphate + H2O <=> myo-Inositol + Orthophosphate (R01187, EC 3.1.3.25). Catalysed by myo-inositol-1(or 4)-monophosphatase: suhB (NIDE0161), NIDE4351.
- Inositol 1-phosphate => myo-Inositol. Inositol 1-phosphate + H2O <=> myo-Inositol + Orthophosphate (R01185, EC 3.1.3.25). Catalysed by myo-inositol-1(or 4)-monophosphatase: suhB, NIDE4351.
- Glycerone phosphate => D-Glyceraldehyde 3-phosphate. D-Glyceraldehyde 3-phosphate <=> Glycerone phosphate (R01015, EC 5.3.1.1). Catalysed by triosephosphate isomerase (TIM): tpiA (NIDE1105).
- 1D-myo-Inositol 3-phosphate => CDP-1L-myo-inositol. CTP + 1D-myo-Inositol 3-phosphate <=> Diphosphate + CDP-1L-myo-inositol (R09669, EC 2.7.7.74). Catalysed by 1L-myo-inositol 1-phosphate cytidylyltransferase / CDP-L-myo-inositol myo-inositolphosphotransferase: NIDE0736.
- CDP-1L-myo-inositol + 1D-myo-Inositol 3-phosphate => Bis(1L-myo-inositol)-3,1'-phosphate 1-phosphate. CDP-1L-myo-inositol + 1D-myo-Inositol 3-phosphate <=> CMP + Bis(1L-myo-inositol)-3,1'-phosphate 1-phosphate (R09670, EC 2.7.8.34). Catalysed by 1L-myo-inositol 1-phosphate cytidylyltransferase / CDP-L-myo-inositol myo-inositolphosphotransferase: NIDE0736.
- myo-Inositol 4-phosphate => myo-Inositol. myo-Inositol 4-phosphate + H2O <=> myo-Inositol + Orthophosphate (R01186, EC 3.1.3.25). Catalysed by myo-inositol-1(or 4)-monophosphatase: suhB, NIDE4351.

Other genes on the map:
- NIDE3744: putative Acid phosphatase [K21302; EC 3.1.3.64]

The pathway described above: Inositol phosphate metabolism - Nitrospira defluvii
KEGG pathway nde00562
Class: Metabolism > Carbohydrate metabolism
